One subsystem of Aliivibrio_finisterrensis_MAG_02_testmultiplegenomes (TheMEMOLab/SalmonMicrobialGenomeAtlas_SMGA), a genome-scale metabolic model of Aliivibrio finisterrensis: 5 reactions and 10 genes.

- ATP + GTP + Water + sulfate -> 5-adenylyl sulfate(2-) + GDP + hydrogenphosphate + Diphosphate in the cytosol. Sulfate adenyltransferase (EC 2.7.7.4), encoded by Aliivibrio_finisterrensis_MAG_02__testmultiplegenomes.RAST.CDS.4490 and Aliivibrio_finisterrensis_MAG_02__testmultiplegenomes.RAST.CDS.4491.
- 3 Water + Hydrogen sulfide + 3 Nicotinamide adenine dinucleotide phosphate <-> 5 proton + 3 Nicotinamide adenine dinucleotide phosphate - reduced + Sulfite in the cytosol. sulfite reductase (NADPH2) (EC 1.8.1.2), encoded by (Aliivibrio_finisterrensis_MAG_02__testmultiplegenomes.RAST.CDS.3263 or Aliivibrio_finisterrensis_MAG_02__testmultiplegenomes.RAST.CDS.4482) and (Aliivibrio_finisterrensis_MAG_02__testmultiplegenomes.RAST.CDS.4481 or Aliivibrio_finisterrensis_MAG_02__testmultiplegenomes.RAST.CDS.3264).
- hydrogen cyanide + thiosulfate(2-) <-> proton + Sulfite + thiocyanate in the cytosol. Thiosulfate Sulfurtransferase, encoded by Aliivibrio_finisterrensis_MAG_02__testmultiplegenomes.RAST.CDS.1628 or Aliivibrio_finisterrensis_MAG_02__testmultiplegenomes.RAST.CDS.3662.
- Water + Phosphoadenosine phosphosulfate + Reduced thioredoxin -> AMP + 2 proton + hydrogenphosphate + Sulfite + Oxidized thioredoxin in the cytosol. AMP,sulfite:thioredoxin-disulfide oxidoreductase(adenosine-5-phosphosulfate-forming), encoded by Aliivibrio_finisterrensis_MAG_02__testmultiplegenomes.RAST.CDS.4483.
- proton + Nicotinamide adenine dinucleotide phosphate - reduced + Oxidized thioredoxin <-> Nicotinamide adenine dinucleotide phosphate + Reduced thioredoxin in the cytosol. Thioredoxin reductase (EC 1.8.1.9), encoded by Aliivibrio_finisterrensis_MAG_02__testmultiplegenomes.RAST.CDS.4038.

Genes: Aliivibrio_finisterrensis_MAG_02__testmultiplegenomes.RAST.CDS.4483, Aliivibrio_finisterrensis_MAG_02__testmultiplegenomes.RAST.CDS.4490, Aliivibrio_finisterrensis_MAG_02__testmultiplegenomes.RAST.CDS.4491, Aliivibrio_finisterrensis_MAG_02__testmultiplegenomes.RAST.CDS.3263, Aliivibrio_finisterrensis_MAG_02__testmultiplegenomes.RAST.CDS.4482, Aliivibrio_finisterrensis_MAG_02__testmultiplegenomes.RAST.CDS.4481, Aliivibrio_finisterrensis_MAG_02__testmultiplegenomes.RAST.CDS.3264, Aliivibrio_finisterrensis_MAG_02__testmultiplegenomes.RAST.CDS.1628, Aliivibrio_finisterrensis_MAG_02__testmultiplegenomes.RAST.CDS.3662, Aliivibrio_finisterrensis_MAG_02__testmultiplegenomes.RAST.CDS.4038

Subsystem: Sulfur metabolism